Lipoprotein biosynthesis (signal peptide cleavage) in Desulfosporosinus acidiphilus SJ4

Class: Protein modification. Proteins placed by automatic annotation (unreviewed entries).

Other members. Genes: lspA (Desaci_3722, I4D9X9)
